# RNA processing > pre-RNA splicing > U2-type-intron-specific major spliceosome > U2 small nuclear ribonucleoprotein particle (snRNP) > protein factor (U2A)

Organism: Lotus japonicus
Source: MapMan bin assignment (MapMan store resource 543)

Genes assigned to this bin (2):
- lotjagi3g1v0094900
- lotjagi5g1v0366500

Identifier: 16.1.1.2.1
Parent bin: RNA processing > pre-RNA splicing > U2-type-intron-specific major spliceosome > U2 small nuclear ribonucleoprotein particle (snRNP)
